7-cyano-7-deazaguanine biosynthesis in Acetonema longum DSM 6540

Class: Purine metabolism. Proteins placed by automatic annotation (unreviewed entries).

Member: 6-carboxytetrahydropterin synthase (EC 4.1.2.50). Genes: ALO_18295 (F7NNG8)
  7,8-dihydroneopterin 3'-triphosphate + H2O = 6-carboxy-5,6,7,8-tetrahydropterin + triphosphate + acetaldehyde + 2 H(+) [RHEA:27966]
Member: 7-carboxy-7-deazaguanine synthase (EC 4.3.99.3). Genes: queE (ALO_18290, F7NNG7)
  6-carboxy-5,6,7,8-tetrahydropterin + H(+) = 7-carboxy-7-carbaguanine + NH4(+) [RHEA:27974]
Member: 7-cyano-7-deazaguanine synthase (EC 6.3.4.20). Genes: queC (ALO_18300, F7NNG9)
  7-carboxy-7-carbaguanine + NH4(+) + 2 ATP = 7-cyano-7-carbaguanine + 2 AMP + 2 diphosphate + 2 H(+) [RHEA:27982]
